Chlorella Ohadii GEM (fayazsoleymani/c_ohadii_GEM): formaldehyde oxidation VII (THF pathway)
Organism: Chlorella ohadii
5 reactions and 9 genes.

- Hex-2-enoyl-ACPs + H+ + NADH -> NAD+ + Hexanoyl-ACPs in the chloroplast. hexanoyl-[acp] reductase;hexanoyl-[acyl-carrier-protein] reductase (EC 1.3.1.9), encoded by KAI7843055.1. KEGG R04955.
- L-histidine [mitochondrion] -> L-histidine [cytoplasm]. tRXN_HIS_mi_cy, no gene assigned.
- hn [extracellular] -> hn [endoplasmicReticulum]. tRXN_C00205_ex_en, no gene assigned.
- L-alanine + hydroxypyruvate -> L-serine + pyruvate in the cytoplasm. serine--pyruvate aminotransferase;serine-pyruvate aminotransferase (EC 2.6.1.51), encoded by KAI7845829.1. KEGG R00585.
- NAD-P-OR-NOP + Plastoquinols -> H+ + NADH-P-OR-NOP + PLASTOQUINONE in the chloroplast. NAD(P)H: plastoquinone dehydrogenase (EC 1.6.5.2), encoded by KAI7846469.1 or KAI7841455.1 or KAI7836386.1 or KAI7836387.1 or KAI7837412.1 or KAI7837687.1 or KAI7837688.1.